Pathway: Galactose metabolism - Streptomyces laculatispora
KEGG pathway slai00052
Organism: Streptomyces laculatispora (Prokaryotes > Bacteria > Actinomycetota > Streptomyces)
Projected from a reference pathway through KEGG orthologs, so not all of it need apply to this organism.
Only part of this genome's gene assignments is listed here.
Class: Metabolism > Carbohydrate metabolism

Galactose degradation, Leloir pathway, galactose => alpha-D-glucose-1P (module M00632, complete in this genome)
1) D-Galactose <=> alpha-D-Galactose (R10619, EC 5.1.3.3). Catalysed by aldose 1-epimerase: P8A22_27085.
2) alpha-D-Galactose => alpha-D-Galactose 1-phosphate. ATP + alpha-D-Galactose <=> ADP + alpha-D-Galactose 1-phosphate (R01092, EC 2.7.1.6). Catalysed by galactokinase: galK (P8A22_23380).
3) alpha-D-Galactose 1-phosphate + UDP-glucose <=> UDP-alpha-D-galactose + D-Glucose 1-phosphate. UDP-glucose + alpha-D-Galactose 1-phosphate <=> D-Glucose 1-phosphate + UDP-alpha-D-galactose (R00955, EC 2.7.7.12). Catalysed by UDPglucose--hexose-1-phosphate uridylyltransferase: galT (P8A22_23370).
4) UDP-alpha-D-galactose <=> UDP-glucose. Reaction R00291.

Further reactions
* D-Tagatose 6-phosphate <=> D-Tagatose 1,6-bisphosphate. D-Tagatose 6-phosphate + ATP <=> D-Tagatose 1,6-bisphosphate + ADP (R03236, EC 2.7.1.11). Catalysed by ATP-dependent phosphofructokinase / diphosphate-dependent phosphofructokinase: P8A22_28635, P8A22_34285.
* D-Galactose <=> D-Tagatose (R13545, EC 5.3.1.4). Catalysed by L-arabinose isomerase: P8A22_00470.
* alpha-D-Glucose <=> alpha-D-Glucose 6-phosphate. ATP + alpha-D-Glucose <=> ADP + alpha-D-Glucose 6-phosphate (R01786, EC 2.7.1.2). Catalysed by glucokinase: P8A22_06375, P8A22_07170, P8A22_17495, P8A22_28600, P8A22_35080.
* Galactan => D-Galactose. Galactan + H2O <=> D-Galactose + Galactan (R01105, EC 3.2.1.23). Catalysed by beta-galactosidase: P8A22_04855, P8A22_29215, P8A22_37425.
* alpha-D-Galactosyl-(1->3)-1D-myo-inositol <=> D-Galactose + myo-Inositol. alpha-D-Galactosyl-(1->3)-1D-myo-inositol + H2O <=> myo-Inositol + D-Galactose (R01194, EC 3.2.1.22). Catalysed by alpha-galactosidase: P8A22_00745, P8A22_01995, P8A22_35085, P8A22_37395.
* Raffinose => Sucrose. Raffinose + H2O <=> D-Galactose + Sucrose (R01103, EC 3.2.1.22). Catalysed by alpha-galactosidase: P8A22_00745, P8A22_01995, P8A22_35085, P8A22_37395.
* Sucrose => D-Glucose + D-Fructose. Sucrose + H2O <=> D-Fructose + D-Glucose (R00801, EC 3.2.1.20). Catalysed by alpha-glucosidase: P8A22_28120, P8A22_33115, P8A22_35915.
* Melibiose => D-Galactose + D-Glucose. Melibiose + H2O <=> D-Galactose + D-Glucose (R01101, EC 3.2.1.22). Catalysed by alpha-galactosidase: P8A22_00745, P8A22_01995, P8A22_35085, P8A22_37395.
* Stachyose => D-Galactose + Raffinose. Stachyose + H2O <=> Raffinose + D-Galactose (R03634, EC 3.2.1.22). Catalysed by alpha-galactosidase: P8A22_00745, P8A22_01995, P8A22_35085, P8A22_37395.
* D-Gal alpha 1->6D-Gal alpha 1->6D-Glucose => Melibiose + D-Galactose. D-Gal alpha 1->6D-Gal alpha 1->6D-Glucose + H2O <=> D-Galactose + Melibiose (R05549, EC 3.2.1.22). Catalysed by alpha-galactosidase: P8A22_00745, P8A22_01995, P8A22_35085, P8A22_37395.
* D-Glucose 1-phosphate <=> UDP-glucose. UTP + D-Glucose 1-phosphate <=> Diphosphate + UDP-glucose (R00289, EC 2.7.7.9). Catalysed by UTP--glucose-1-phosphate uridylyltransferase: galU (P8A22_23025), galU (P8A22_26335).
* D-Glucose 1-phosphate <=> alpha-D-Glucose 6-phosphate (R00959, EC 5.4.2.2). Catalysed by phosphoglucomutase: pgm (P8A22_35870).
* 3-beta-D-Galactosyl-sn-glycerol <=> Glycerol + D-Galactose. 3-beta-D-Galactosyl-sn-glycerol + H2O <=> D-Galactose + Glycerol (R01104, EC 3.2.1.22). Catalysed by alpha-galactosidase: P8A22_00745, P8A22_01995, P8A22_35085, P8A22_37395.
* Epimelibiose <=> D-Mannose + D-Galactose. Epimelibiose + H2O <=> D-Mannose + D-Galactose (R01329, EC 3.2.1.22). Catalysed by alpha-galactosidase: P8A22_00745, P8A22_01995, P8A22_35085, P8A22_37395.
* Melibiitol <=> D-Sorbitol + D-Galactose. Melibiitol + H2O <=> D-Sorbitol + D-Galactose (R02926, EC 3.2.1.22). Catalysed by alpha-galactosidase: P8A22_00745, P8A22_01995, P8A22_35085, P8A22_37395.

Modules complete in this genome
* Galactose degradation, Leloir pathway, galactose => alpha-D-glucose-1P (M00632)
* UDP-Gal biosynthesis, Gal => UDP-Gal (M00554)
